Lipoprotein biosynthesis (signal peptide cleavage) in Jannaschia helgolandensis

Class: Protein modification. Proteins placed by automatic annotation (unreviewed entries).

Other members. Genes: lspA (SAMN04488526_1174, A0A1H7IU69)
